A KEGG organism pathway
Organism: Aggregatimonas sangjinii (Prokaryotes > Bacteria > Bacteroidota > Aggregatimonas)
Genes are placed on KEGG's reference pathway by orthology. The organism may not use every step.

Reaction sequence 1 (genes listed for only part of it):
Step 1: GTP => Formamidopyrimidine nucleoside triphosphate. GTP + H2O <=> Formamidopyrimidine nucleoside triphosphate (R00428, EC 3.5.4.16). Catalysed by GTP cyclohydrolase IA: folE (FGM00_06530), folE (FGM00_12580).
Step 2: Formamidopyrimidine nucleoside triphosphate => 2,5-Diaminopyrimidine nucleoside triphosphate. Formamidopyrimidine nucleoside triphosphate + H2O <=> 2,5-Diaminopyrimidine nucleoside triphosphate + Formate (R05046, EC 3.5.4.16). Catalysed by GTP cyclohydrolase IA: folE.
Step 3: 2,5-Diaminopyrimidine nucleoside triphosphate <=> 2,5-Diamino-6-(5'-triphosphoryl-3',4'-trihydroxy-2'-oxopentyl)-amino-4-oxopyrimidine (R05048, EC 3.5.4.16). Catalysed by GTP cyclohydrolase IA: folE.
Step 4: 2,5-Diamino-6-(5'-triphosphoryl-3',4'-trihydroxy-2'-oxopentyl)-amino-4-oxopyrimidine => 7,8-Dihydroneopterin 3'-triphosphate. 7,8-Dihydroneopterin 3'-triphosphate + H2O <=> 2,5-Diamino-6-(5'-triphosphoryl-3',4'-trihydroxy-2'-oxopentyl)-amino-4-oxopyrimidine (R04639, EC 3.5.4.16). Catalysed by GTP cyclohydrolase IA: folE.
Step 5: 7,8-Dihydroneopterin 3'-triphosphate => Dihydroneopterin phosphate. Reaction R04638. No gene is listed for this step.
Step 6: Dihydroneopterin phosphate => 7,8-Dihydroneopterin. Reaction R04621. No gene is listed for this step.
Alternative to steps 5-6: 7,8-Dihydroneopterin 3'-triphosphate => 7,8-Dihydroneopterin. 7,8-Dihydroneopterin 3'-triphosphate + 3 H2O <=> 7,8-Dihydroneopterin + 3 Orthophosphate (R04620, EC 3.1.3.1). Catalysed by alkaline phosphatase D: FGM00_10340.
Step 7: 7,8-Dihydroneopterin => 6-(Hydroxymethyl)-7,8-dihydropterin. 7,8-Dihydroneopterin <=> Glycolaldehyde + 6-(Hydroxymethyl)-7,8-dihydropterin (R03504, EC 4.1.2.25). Catalysed by 7,8-dihydroneopterin aldolase/epimerase/oxygenase: folB (FGM00_17885).
Step 8: 6-(Hydroxymethyl)-7,8-dihydropterin => 6-Hydroxymethyl-7,8-dihydropterin diphosphate. Reaction R03503. No gene is listed for this step.
Step 9: From the product of step 7: 6-(Hydroxymethyl)-7,8-dihydropterin => Dihydropteroate. 6-(Hydroxymethyl)-7,8-dihydropterin + 4-Aminobenzoate <=> Dihydropteroate + H2O (R03066, EC 2.5.1.15). Catalysed by dihydropteroate synthase: folP (FGM00_12485).
Step 10: From the product of step 8: 6-Hydroxymethyl-7,8-dihydropterin diphosphate => Dihydropteroate. 6-Hydroxymethyl-7,8-dihydropterin diphosphate + 4-Aminobenzoate <=> Diphosphate + Dihydropteroate (R03067, EC 2.5.1.15). Catalysed by dihydropteroate synthase: folP.
Step 11: Dihydropteroate => Dihydrofolate. ATP + Dihydropteroate + L-Glutamate <=> ADP + Orthophosphate + Dihydrofolate (R02237, EC 6.3.2.12, 6.3.2.17). Catalysed by dihydrofolate synthase / folylpolyglutamate synthase: FGM00_01775.
Step 12: Dihydrofolate <=> Tetrahydrofolate. Tetrahydrofolate + NAD+ <=> Dihydrofolate + NADH + H+ (R00936, EC 1.5.1.3). Catalysed by dihydrofolate reductase: FGM00_01925. Alternatively: Tetrahydrofolate + NADP+ <=> Dihydrofolate + NADPH + H+ (R00939, EC 1.5.1.3). Catalysed by dihydrofolate reductase: FGM00_01925.

Reaction sequence 2 (genes listed for only part of it):
Step 1: GTP => Formamidopyrimidine nucleoside triphosphate. Reaction R00428 (folE), as in step 1 of reaction sequence 1.
Step 2: Formamidopyrimidine nucleoside triphosphate => 2,5-Diaminopyrimidine nucleoside triphosphate. Reaction R05046 (folE), as in step 2 of reaction sequence 1.
Step 3: 2,5-Diaminopyrimidine nucleoside triphosphate => 2,5-Diamino-6-(5'-triphosphoryl-3',4'-trihydroxy-2'-oxopentyl)-amino-4-oxopyrimidine. Reaction R05048 (folE), as in step 3 of reaction sequence 1.
Step 4: 2,5-Diamino-6-(5'-triphosphoryl-3',4'-trihydroxy-2'-oxopentyl)-amino-4-oxopyrimidine => 7,8-Dihydroneopterin 3'-triphosphate. Reaction R04639 (folE), as in step 4 of reaction sequence 1.
Step 5: 7,8-Dihydroneopterin 3'-triphosphate => 6-Carboxy-5,6,7,8-tetrahydropterin. 7,8-Dihydroneopterin 3'-triphosphate + H2O <=> 6-Carboxy-5,6,7,8-tetrahydropterin + Acetaldehyde + Triphosphate (R09959, EC 4.1.2.50). Catalysed by 6-pyruvoyltetrahydropterin/6-carboxytetrahydropterin synthase: FGM00_03640, FGM00_18620.
Step 6: 6-Carboxy-5,6,7,8-tetrahydropterin => 7-Carboxy-7-carbaguanine. 6-Carboxy-5,6,7,8-tetrahydropterin <=> 7-Carboxy-7-carbaguanine + Ammonia (R10002, EC 4.3.99.3). Catalysed by 7-carboxy-7-deazaguanine synthase: FGM00_13115.
Step 7: 7-Carboxy-7-carbaguanine => 7-Cyano-7-carbaguanine. Reaction R09978. No gene is listed for this step.
Step 8: 7-Cyano-7-carbaguanine => 7-Aminomethyl-7-carbaguanine. Reaction R07605. No gene is listed for this step.

Reaction sequence 3 (genes listed for only part of it):
Step 1: GTP => (8S)-3',8-Cyclo-7,8-dihydroguanosine 5'-triphosphate. GTP + S-Adenosyl-L-methionine + Reduced acceptor <=> (8S)-3',8-Cyclo-7,8-dihydroguanosine 5'-triphosphate + 5'-Deoxyadenosine + L-Methionine + Acceptor (R09394, EC 4.1.99.22). Catalysed by GTP 3',8-cyclase: moaA (FGM00_10445).
Step 2: (8S)-3',8-Cyclo-7,8-dihydroguanosine 5'-triphosphate => Precursor Z. (8S)-3',8-Cyclo-7,8-dihydroguanosine 5'-triphosphate + H2O <=> Precursor Z + Diphosphate (R11372, EC 4.6.1.17). Catalysed by cyclic pyranopterin monophosphate synthase: FGM00_10485, moaC (FGM00_10490).
Step 3: Precursor Z => Molybdopterin. Precursor Z + 2 Thiocarboxy-[sulfur-carrier protein] <=> Molybdopterin + 2 Sulfur-carrier protein (R09395, EC 2.8.1.12). Catalysed by molybdopterin synthase catalytic subunit: FGM00_10495.
Step 4: Molybdopterin => Adenylated molybdopterin. Reaction R09726. No gene is listed for this step.
Step 5: Adenylated molybdopterin => Molybdoenzyme molybdenum cofactor. Adenylated molybdopterin + Molybdate <=> Molybdoenzyme molybdenum cofactor + AMP + H2O (R09735, EC 2.10.1.1). Catalysed by molybdopterin molybdotransferase: FGM00_10450.

Further reactions:
GTP => 2,5-Diamino-6-(5-phospho-D-ribosylamino)pyrimidin-4(3H)-one. GTP + 4 H2O <=> Formate + 2,5-Diamino-6-(5-phospho-D-ribosylamino)pyrimidin-4(3H)-one + 2 Orthophosphate (R00425, EC 3.5.4.25). Catalysed by 3,4-dihydroxy 2-butanone 4-phosphate synthase / GTP cyclohydrolase II: ribB (FGM00_08315).
7,8-Dihydroneopterin 3'-triphosphate => 6-Pyruvoyltetrahydropterin. 7,8-Dihydroneopterin 3'-triphosphate <=> 6-Pyruvoyltetrahydropterin + Triphosphate (R04286, EC 4.2.3.12). Catalysed by 6-pyruvoyltetrahydropterin/6-carboxytetrahydropterin synthase: FGM00_03640, FGM00_18620.
7,8-Dihydroneopterin => 7,8-Dihydroxanthopterin. 7,8-Dihydroneopterin + Oxygen <=> 7,8-Dihydroxanthopterin + Formate + Glycolaldehyde (R11037, EC 1.13.11.81). Catalysed by 7,8-dihydroneopterin aldolase/epimerase/oxygenase: folB.
7,8-Dihydroneopterin <=> 7,8-Dihydromonapterin (R11073, EC 5.1.99.8). Catalysed by 7,8-dihydroneopterin aldolase/epimerase/oxygenase: folB.
Dihydrofolate <=> Folate. Dihydrofolate + NAD+ <=> Folate + NADH + H+ (R02235, EC 1.5.1.3). Catalysed by dihydrofolate reductase: FGM00_01925.
Folate => Tetrahydrofolate. Tetrahydrofolate + 2 NAD+ <=> Folate + 2 NADH + 2 H+ (R00937, EC 1.5.1.3). Catalysed by dihydrofolate reductase: FGM00_01925.
Tetrahydrofolate <=> THF-L-glutamate. ATP + Tetrahydrofolate + L-Glutamate <=> ADP + Orthophosphate + THF-L-glutamate (R00942, EC 6.3.2.17). Catalysed by dihydrofolate synthase / folylpolyglutamate synthase: FGM00_01775.
Folate => Tetrahydrofolate. Tetrahydrofolate + 2 NADP+ <=> Folate + 2 NADPH + 2 H+ (R00940, EC 1.5.1.3). Catalysed by dihydrofolate reductase: FGM00_01925.
Dihydrofolate <=> Folate. Dihydrofolate + NADP+ <=> Folate + NADPH + H+ (R02236, EC 1.5.1.3). Catalysed by dihydrofolate reductase: FGM00_01925.
Tetrahydrobiopterin => 4a-Hydroxytetrahydrobiopterin. L-Phenylalanine + Tetrahydrobiopterin + Oxygen <=> L-Tyrosine + 4a-Hydroxytetrahydrobiopterin (R07211, EC 1.14.16.1). Catalysed by phenylalanine-4-hydroxylase: FGM00_01440.
4a-Hydroxytetrahydrobiopterin => Dihydrobiopterin. 4a-Hydroxytetrahydrobiopterin <=> Dihydrobiopterin + H2O (R04734, EC 4.2.1.96). Catalysed by 4a-hydroxytetrahydrobiopterin dehydratase: FGM00_04495.
7,8-Dihydrobiopterin => Tetrahydrobiopterin. Tetrahydrobiopterin + NADP+ <=> 7,8-Dihydrobiopterin + NADPH + H+ (R11765, EC 1.5.1.3). Catalysed by dihydrofolate reductase: FGM00_01925.
Molybdoenzyme molybdenum cofactor => Cytidylyl molybdenum cofactor. Molybdoenzyme molybdenum cofactor + CTP <=> Cytidylyl molybdenum cofactor + Diphosphate (R11582, EC 2.7.7.76). Catalysed by molybdenum cofactor cytidylyltransferase: FGM00_08020.
Chorismate => 4-Amino-4-deoxychorismate. Chorismate + L-Glutamine <=> 4-Amino-4-deoxychorismate + L-Glutamate (R01716, EC 2.6.1.85). Catalysed by para-aminobenzoate synthetase component I: FGM00_08260.
THF-polyglutamate <=> THF-polyglutamate. ATP + THF-polyglutamate(n) + L-Glutamate <=> ADP + Orthophosphate + THF-polyglutamate(n+1) (R04241, EC 6.3.2.17). Catalysed by dihydrofolate synthase / folylpolyglutamate synthase: FGM00_01775.

This pathway is Folate biosynthesis - Aggregatimonas sangjinii.
KEGG pathway asag00790
Class: Metabolism > Metabolism of cofactors and vitamins
